Pathway: Retinol metabolism - Apodemus sylvaticus (European woodmouse)
KEGG pathway asyl00830
Organism: Apodemus sylvaticus (European woodmouse) (Eukaryotes > Animals > Mammals > Rodents)
Projected from a reference pathway through KEGG orthologs, so not all of it need apply to this organism.
Class: Metabolism > Metabolism of cofactors and vitamins

Reactions
beta-Carotene => Retinal. beta-Carotene + Oxygen <=> 2 Retinal (R00032, EC 1.13.11.63). Catalysed by beta-carotene 15,15'-dioxygenase: Bco1 (127671683).
Retinoate => all-trans-Retinoyl-beta-glucuronide. Retinoate + UDP-glucuronate <=> all-trans-Retinoyl-beta-glucuronide + UDP (R02902, EC 2.4.1.17). Catalysed by glucuronosyltransferase: 127692726, 127692817, 127695999, 127696036, 127696099, 127696248, 127696524.
Retinoate => all-trans-18-Hydroxyretinoic acid. Retinoate + [Reduced NADPH---hemoprotein reductase] + Oxygen <=> all-trans-18-Hydroxyretinoic acid + [Oxidized NADPH---hemoprotein reductase] + H2O (R08390, EC 1.14.14.1, 1.14.14.-). Catalysed by cytochrome P450 family 1 subfamily A1: 127688993; cytochrome P450 family 2 subfamily B: 127665036, 127673060, 127683018, 127683025, 127683051, 127683058, 127683066, 127683070; cytochrome P450 family 26 subfamily A: 127677346; cytochrome P450 family 26 subfamily B: 127678855; cytochrome P450 family 26 subfamily C: 127685235.
Retinoate => all-trans-5,6-Epoxyretinoic acid. Retinoate + NADPH + H+ + Oxygen <=> all-trans-5,6-Epoxyretinoic acid + NADP+ + H2O (R08391, EC 1.14.14.1). Catalysed by cytochrome P450 family 2 subfamily B: 127665036, 127673060, 127683018, 127683025, 127683051, 127683058, 127683066, 127683070; cytochrome P450 family 2 subfamily S1: 127673071.
Retinoate => all-trans-4-Hydroxyretinoic acid. Retinoate + [Reduced NADPH---hemoprotein reductase] + Oxygen <=> all-trans-4-Hydroxyretinoic acid + [Oxidized NADPH---hemoprotein reductase] + H2O (R08392, EC 1.14.14.1, 1.14.14.-). Catalysed by cytochrome P450 family 1 subfamily A1: 127688993; cytochrome P450 family 1 subfamily A2: 127688996; cytochrome P450 family 2 subfamily B: 127665036, 127673060, 127683018, 127683025, 127683051, 127683058, 127683066, 127683070; cytochrome P450 family 2 subfamily S1: 127673071; cytochrome P450 family 2 subfamily W1: 127672795; cytochrome P450 family 26 subfamily A: 127677346; cytochrome P450 family 26 subfamily B: 127678855; cytochrome P450 family 26 subfamily C: 127685235.
Retinal => Retinoate. Retinal + Oxygen + H2O <=> Retinoate + Hydrogen peroxide (R02125, EC 1.2.3.1). Catalysed by aldehyde oxidase: 127692160, 127692162, 127692638.
11-cis-Retinal <=> 11-cis-Retinol. 11-cis-Retinol + NAD+ <=> 11-cis-Retinal + NADH + H+ (R03048, EC 1.1.1.315, 1.1.1.-). Catalysed by 11-cis-retinol dehydrogenase / 3alpha-hydroxysteroid dehydrogenase: Rdh5 (127671202); retinol dehydrogenase 10: Rdh10 (127680467).
11-cis-Retinol => 11-cis-Retinyl palmitate. Palmitoyl-CoA + 11-cis-Retinol <=> CoA + 11-cis-Retinyl palmitate (R08381, EC 2.3.1.76). Catalysed by diacylglycerol O-acyltransferase 1: Dgat1 (127667723).
11-cis-Retinol => 11-cis-Retinyl palmitate. Palmitoylphosphatidylcholine + 11-cis-Retinol <=> 11-cis-Retinyl palmitate + 2-Acyl-sn-glycero-3-phosphocholine (R08389, EC 2.3.1.135). Catalysed by phosphatidylcholine-retinol O-acyltransferase: Lrat (127683226).
11-cis-Retinal <=> 11-cis-Retinol. 11-cis-Retinol + NADP+ <=> 11-cis-Retinal + NADPH + H+ (R08380, EC 1.1.1.-). Catalysed by retinol dehydrogenase 10: Rdh10; retinol dehydrogenase 11: Rdh11 (127687195).
9-cis-Retinol <=> 9-cis-Retinal. 9-cis-Retinol + NAD+ <=> 9-cis-Retinal + NADH + H+ (R08382, EC 1.1.1.315). Catalysed by 11-cis-retinol dehydrogenase / 3alpha-hydroxysteroid dehydrogenase: Rdh5.
9-cis-Retinal => 9-cis-Retinoic acid. 9-cis-Retinal + Oxygen + H2O <=> 9-cis-Retinoic acid + Hydrogen peroxide (R08384, EC 1.2.3.1). Catalysed by aldehyde oxidase: 127692160, 127692162, 127692638.
9-cis-Retinol <=> 9-cis-Retinal. 9-cis-Retinol + NADP+ <=> 9-cis-Retinal + NADPH + H+ (R08383, EC 1.1.1.-). Catalysed by dehydrogenase/reductase SDR family member 4: 127691534; retinol dehydrogenase 11: Rdh11; retinol dehydrogenase 12: Rdh12 (127688042).
Retinol <=> Retinal. Retinol + NAD+ <=> Retinal + NADH + H+ (R02124, EC 1.1.1.1, 1.1.1.105). Catalysed by S-(hydroxymethyl)glutathione dehydrogenase / alcohol dehydrogenase: Adh5 (127682638); 17beta-estradiol 17-dehydrogenase / all-trans-retinol dehydrogenase (NAD+) / 3alpha(17beta)-hydroxysteroid dehydrogenase (NAD+): 127670943; alcohol dehydrogenase 1/7: Adh7 (127682076), Adh1c (127682639); alcohol dehydrogenase 6: 127682641; alcohol dehydrogenase 4: Adh4 (127682075); all-trans-retinol dehydrogenase (NAD+): Sdr16c5 (127679803); dehydrogenase/reductase SDR family member 7C: Dhrs7c (127694264).
Retinol => Retinyl ester. Acyl-CoA + Retinol <=> CoA + Retinyl ester (R02366, EC 2.3.1.76). Catalysed by diacylglycerol O-acyltransferase 1: Dgat1; diacylglycerol O-acyltransferase 2-like protein 4: Awat2 (127675342).
Retinol <=> Retinyl palmitate. Palmitoyl-CoA + Retinol <=> CoA + Retinyl palmitate (R02367, EC 2.3.1.76). Catalysed by diacylglycerol O-acyltransferase 1: Dgat1; diacylglycerol O-acyltransferase 2-like protein 4: Awat2.
Retinol => all-trans-13,14-Dihydroretinol. all-trans-13,14-Dihydroretinol + Acceptor <=> Retinol + Reduced acceptor (R07163, EC 1.3.99.23). Catalysed by all-trans-retinol 13,14-reductase: Retsat (127678787).
Retinol <=> Retinal. Retinol + NADP+ <=> Retinal + NADPH + H+ (R08379, EC 1.1.1.300, 1.1.1.-). Catalysed by short-chain dehydrogenase/reductase 3: Dhrs3 (127681596); dehydrogenase/reductase SDR family member 4: 127691534; retinol dehydrogenase 8: Rdh8 (127690123); retinol dehydrogenase 10: Rdh10; retinol dehydrogenase 11: Rdh11; retinol dehydrogenase 12: Rdh12; retinol dehydrogenase 13: Rdh13 (127674394).
Retinol => Retinyl ester. Phosphatidylcholine + Retinol <=> 2-Acyl-sn-glycero-3-phosphocholine + Retinyl ester (R08387, EC 2.3.1.135). Catalysed by phosphatidylcholine-retinol O-acyltransferase: Lrat.
Retinyl ester => 11-cis-Retinol. Retinyl ester + H2O <=> 11-cis-Retinol + Fatty acid (R08388, EC 3.1.1.64). Catalysed by retinoid isomerohydrolase / lutein isomerase: Rpe65 (127682521).
